One subsystem of EMBL GEMs Oceanicoccus sagamiensis NBRC 107125, a genome-scale metabolic model of Oceanicoccus sagamiensis NBRC 107125: 3 reactions and 2 genes.
The model file names no subsystems; reactions are grouped by the subsystem or pathway that their identifiers have in BiGG, VMH, KEGG or MetaCyc, so a group may be only a fragment of its pathway.

1. Acetoin dehydrogenase, EC 1.1.1.303
   Nicotinamide adenine dinucleotide + R Acetoin -> H+ + Nicotinamide adenine dinucleotide - reduced + Diacetyl  (cytosol)
   Genes: WP_085759874.1

2. Acetoin dehydrogenase
   Nicotinamide adenine dinucleotide phosphate + R Acetoin -> H+ + Nicotinamide adenine dinucleotide phosphate - reduced + Diacetyl  (cytosol)
   Genes: WP_085759874.1

3. HCO3 equilibration reaction, EC 4.2.1.1
   CO2 + H2O <-> H+ + Bicarbonate  (cytosol)
   Genes: WP_085758791.1 (can also be spontaneous)

Genes: WP_085759874.1, WP_085758791.1

Subsystem: Butanoate metabolism